D-alanine biosynthesis in Lactiplantibacillus fabifermentans DSM 21115

Class: Amino-acid biosynthesis. Proteins placed by automatic annotation (unreviewed entries).

Sub-pathway: D-alanine from L-alanine
Step 1 of 1: alanine racemase (EC 5.1.1.1). Genes: DY78_GL000334 (A0A0R2NMY3)
  L-alanine = D-alanine [RHEA:20249]
